methylglyoxal degradation III

Organism: Linum usitatissimum
Source: FlaxCyc enzyme list, placed on PMN pathways by enzyme name (computationally predicted pathway/genome database)

Identifier: PWY-5453
Pathway class: Methylglyoxal Detoxification
Linked pathways: methylglyoxal -> L-threonine degradation III (to methylglyoxal)
Evidence in the reference record: experimental

Summary (from the reference record of this pathway):
General Background

Methylglyoxal is produced in small amounts during glycolysis (via glycerone phosphate), fatty acid metabolism (via acetone), and protein metabolism (via aminoacetone). Methylglyoxal is highly toxic, most likely as a result of its interaction with protein side chains (see [PMID 10597025] for a review). There are several pathways for the detoxification of methylglyoxal, based on different enzymes that are able to convert methylglyoxal to less toxic compounds. These enzymes include glyoxalase enzymes, methylglyoxal reductases, aldose reductases, aldehyde reductases and methylglyoxal dehydrogenases.

About This Pathway

There are several pathways for the removal of methylglyoxal. In this pathway, methylglyoxal is reduced to acetol by the action of various enymes possessing L-glyceraldehyde 3-phosphate reductase activity. Most of the enzymes that have been characterized with this activity belong to the family of NADPH-dependent aldo-keto reductases (AKRs). For example, the human aldose reductase (EC 1.1.1.21) and aldehyde reductase (EC 1.1.1.2) are both capable of reducing methylglyoxal to acetol [PMID 1537826]. Other mammalian AKRs that were shown to catalyze this reaction include AKR1, AKR1A, AKR1B1, AKR7, AKR7A2 and AKR7A5 [PMID 16919, 10510318, 12123834, 12604212].

Several Escherichia coli K-12 enzymes homologous to the mammalian AKRs have also been shown to catalyze the same reaction [PMID 9095467]. Overexpression of the aldo-keto reductase AKR14A1, encoded by the yghZ gene, leads to increased resistance to methylglyoxal [PMID 12583903]. In addition, three other genes ( yeaE, dkgA, and dkgB) were shown to encode proteins with similar activities [PMID 16077126]. All four proteins were purified, and shown to catalyze the reaction in vitro, in the presence of NADPH. A similar enzyme has been identified in cyanobacteria [PMID 16804176].

A variation has been found in the Saccharomycete fungus Cyberlindnera mrakii, in which an NADH-dependent methylglyoxal reductase has been documented [Inoue92].

Prolonged incubations of Escherichia coli cell-free extracts with methylglyoxal resulted in conversion of acetol to (S)-propane-1,2-diol [PMID 16077126]. The enzyme proposed to catalyze this reaction is L-1,2-propanediol dehydrogenase / glycerol dehydrogenase [PMID 6183251, 3920199]. A similar conversion has been observed in other microorganisms, such as Thermoanaerobacterium thermosaccharolyticum [Cameron86]. In bacteria (S)-propane-1,2-diol is a dead-end metabolite and exits the cell rapidly [PMID 2644239].

The same reaction has also been observed in mammalian systems, where it is catalyzed by aldose reductase [PMID 1537826]. In mammals (S)-propane-1,2-diol is metabolized in the liver to L-lactate [PMID 1537826].

Reaction steps:
1. H+ + methylglyoxal + NADPH => hydroxyacetone + NADP+ (EC 1.1.1.21; RXN0-4281)
   enzyme: methylglyoxal reductase, encoded by LUS10024353.G, LUS10024354.G, LUS10034047.G, LUS10034048.G, LUS10012652.G, LUS10010673.G, LUS10033745.G, LUS10020265.G, LUS10021491.G, LUS10021931.G, LUS10027216.G, LUS10029937.G, LUS10032525.G, LUS10002628.G, LUS10031739.G, LUS10004471.G, LUS10010884.G, LUS10010885.G, LUS10031162.G
2. hydroxyacetone + NADH + H+ <=> (S)-propane-1,2-diol + NAD+ (RXN-8632)
   no enzyme is linked to this step in the database

Genes (19): LUS10024353.G, LUS10024354.G, LUS10034047.G, LUS10034048.G, LUS10012652.G, LUS10010673.G, LUS10033745.G, LUS10020265.G, LUS10021491.G, LUS10021931.G, LUS10027216.G, LUS10029937.G, LUS10032525.G, LUS10002628.G, LUS10031739.G, LUS10004471.G, LUS10010884.G, LUS10010885.G, LUS10031162.G
